Menaquinone biosynthesis in Haloquadratum walsbyi C23 DSM 16854 C23

Genome GCF_000237865.1 (Euryarchaeota); 5 of 12 orthologous groups present.

- MenD, 2-succinyl-5-enolpyruvyl-6-hydroxy-3-cyclohexene-1-carboxylate synthase (COG1165; EC 2.2.1.9): HQRW_RS04705 (WP_014555670.1, 619 aa)
  isochorismate + 2-oxoglutarate + H(+) = 5-enolpyruvoyl-6-hydroxy-2-succinyl-cyclohex-3-ene-1-carboxylate + CO2
- MenH, 2-succinyl-6-hydroxy-2,4-cyclohexadiene-1-carboxylate synthase (COG0596; EC 4.2.99.20): HQRW_RS03075 (WP_011570835.1, 312 aa), HQRW_RS09440 (WP_014556411.1, 316 aa), HQRW_RS13885 (WP_014557085.1, 263 aa)
  5-enolpyruvoyl-6-hydroxy-2-succinyl-cyclohex-3-ene-1-carboxylate = (1R,6R)-6-hydroxy-2-succinyl-cyclohexa-2,4-diene-1-carboxylate + pyruvate
- MenE/FadK, O-succinylbenzoic acid-CoA ligase (COG0318; EC 6.2.1.26): HQRW_RS03835 (WP_014555533.1, 538 aa), HQRW_RS07425 (WP_014556108.1, 506 aa)
  2-succinylbenzoate + ATP + CoA = 2-succinylbenzoyl-CoA + AMP + diphosphate
- MenB, 1,4-dihydroxy-2-naphthoyl-CoA synthase (COG0447; EC 4.1.3.36): HQRW_RS04710 (WP_014555671.1, 305 aa)
  2-succinylbenzoyl-CoA + H(+) = 1,4-dihydroxy-2-naphthoyl-CoA + H2O
- MenA, 1,4-dihydroxy-2-naphthoate polyprenyltransferase (COG1575; EC 2.5.1.74): HQRW_RS02345 (WP_231852394.1, 304 aa), HQRW_RS04715 (WP_014555672.1, 319 aa)
  an all-trans-polyprenyl diphosphate + 1,4-dihydroxy-2-naphthoate + H(+) = a 2-demethylmenaquinol + CO2 + diphosphate
Not found in this genome: MenF (COG1169), MenC (COG1441), FadM (COG0824), MqnA (COG1427), Add (COG1816), MtnN (COG0775), MqnD (COG2107)
